A KEGG organism pathway
Organism: Comamonas aquatica (Prokaryotes > Bacteria > Betaproteobacteria > Comamonas)
Projected from a reference pathway through KEGG orthologs, so not all of it need apply to this organism.

[Reaction sequence 1]
Step 1: Pantothenate => D-4'-Phosphopantothenate. ATP + Pantothenate <=> ADP + D-4'-Phosphopantothenate (R03018, EC 2.7.1.33). Catalysed by type III pantothenate kinase: KAQ61_13720.
Step 2: D-4'-Phosphopantothenate => (R)-4'-Phosphopantothenoyl-L-cysteine. CTP + D-4'-Phosphopantothenate + L-Cysteine <=> CMP + Diphosphate + (R)-4'-Phosphopantothenoyl-L-cysteine (R04231, EC 6.3.2.5). Catalysed by phosphopantothenoylcysteine decarboxylase / phosphopantothenate---cysteine ligase: coaBC (KAQ61_02755).
Step 3: (R)-4'-Phosphopantothenoyl-L-cysteine => Pantetheine 4'-phosphate. (R)-4'-Phosphopantothenoyl-L-cysteine <=> Pantetheine 4'-phosphate + CO2 (R03269, EC 4.1.1.36). Catalysed by phosphopantothenoylcysteine decarboxylase / phosphopantothenate---cysteine ligase: coaBC.
Step 4: Pantetheine 4'-phosphate <=> Dephospho-CoA. ATP + Pantetheine 4'-phosphate <=> Diphosphate + Dephospho-CoA (R03035, EC 2.7.7.3). Catalysed by pantetheine-phosphate adenylyltransferase: coaD (KAQ61_12435).
Step 5: Dephospho-CoA => CoA. ATP + Dephospho-CoA <=> ADP + CoA (R00130, EC 2.7.1.24). Catalysed by dephospho-CoA kinase: KAQ61_00725.

[Reaction sequence 2 (genes listed for only part of it)]
Step 1: L-Valine <=> 3-Methyl-2-oxobutanoic acid. Reaction R01214. No gene is listed for this step.
Step 2: 3-Methyl-2-oxobutanoic acid => 2-Dehydropantoate. 5,10-Methylenetetrahydrofolate + 3-Methyl-2-oxobutanoic acid + H2O <=> Tetrahydrofolate + 2-Dehydropantoate (R01226, EC 2.1.2.11). Catalysed by 3-methyl-2-oxobutanoate hydroxymethyltransferase: panB (KAQ61_09380).
Step 3: 2-Dehydropantoate <=> (R)-Pantoate. Reaction R02472. No gene is listed for this step.
Step 4: New starting compound: L-Aspartate => beta-Alanine. L-Aspartate <=> beta-Alanine + CO2 (R00489, EC 4.1.1.11). Catalysed by aspartate 1-decarboxylase: KAQ61_09385.
Step 5: (R)-Pantoate + beta-Alanine => Pantothenate. ATP + (R)-Pantoate + beta-Alanine <=> AMP + Diphosphate + Pantothenate (R02473, EC 6.3.2.1). Catalysed by pantoate--beta-alanine ligase: KAQ61_09375.

[Further reactions]
- CoA + Apo-[acyl-carrier protein] => Acyl-carrier protein + Adenosine 3',5'-bisphosphate. CoA + Apo-[acyl-carrier protein] <=> Adenosine 3',5'-bisphosphate + Acyl-carrier protein (R01625, EC 2.7.8.7). Catalysed by holo-[acyl-carrier protein] synthase: KAQ61_02005.
- Pyruvate => (S)-2-Acetolactate. (S)-2-Acetolactate + CO2 <=> 2 Pyruvate (R00226, EC 2.2.1.6). Catalysed by acetolactate synthase I/II/III large subunit: KAQ61_04325, KAQ61_08325; acetolactate synthase I/III small subunit: ilvN (KAQ61_04330).
- (S)-2-Acetolactate => (R)-2,3-Dihydroxy-3-methylbutanoate. (R)-2,3-Dihydroxy-3-methylbutanoate + NADP+ <=> (S)-2-Acetolactate + NADPH + H+ (R04439, EC 1.1.1.86). Catalysed by ketol-acid reductoisomerase: ilvC (KAQ61_04335).
- (R)-2,3-Dihydroxy-3-methylbutanoate => 3-Methyl-2-oxobutanoic acid. (R)-2,3-Dihydroxy-3-methylbutanoate <=> 3-Methyl-2-oxobutanoic acid + H2O (R04441, EC 4.2.1.9). Catalysed by dihydroxy-acid dehydratase: ilvD (KAQ61_04145).
- 5,6-Dihydrouracil => 3-Ureidopropionate. 5,6-Dihydrouracil + H2O <=> 3-Ureidopropionate (R02269, EC 3.5.2.2). Catalysed by dihydropyrimidinase: hydA (KAQ61_08390).
- 3-Ureidopropionate => beta-Alanine. 3-Ureidopropionate + H2O <=> beta-Alanine + CO2 + Ammonia (R00905, EC 3.5.1.6). Catalysed by beta-ureidopropionase / N-carbamoyl-L-amino-acid hydrolase: uraD (KAQ61_11480), KAQ61_11900, KAQ61_13980, KAQ61_09550.
- Pantetheine => Pantetheine 4'-phosphate. ATP + Pantetheine <=> ADP + Pantetheine 4'-phosphate (R02971, EC 2.7.1.33). Catalysed by type III pantothenate kinase: KAQ61_13720.
- N-((R)-Pantothenoyl)-L-cysteine => (R)-4'-Phosphopantothenoyl-L-cysteine. ATP + N-((R)-Pantothenoyl)-L-cysteine <=> ADP + (R)-4'-Phosphopantothenoyl-L-cysteine (R04391, EC 2.7.1.33). Catalysed by type III pantothenate kinase: KAQ61_13720.

Name of this pathway: Pantothenate and CoA biosynthesis - Comamonas aquatica
KEGG pathway caqt00770
Class: Metabolism > Metabolism of cofactors and vitamins

[Modules complete in this genome]
- Coenzyme A biosynthesis, pantothenate => CoA (M00120)
